EMBL GEMs Roseivivax roseus DSM 23042: Methylglyoxal Metabolism
Organism: Roseivivax roseus DSM 23042
5 reactions and 8 genes.
The model file names no subsystems; reactions are grouped by the subsystem or pathway that their identifiers have in BiGG, VMH, KEGG or MetaCyc, so a group may be only a fragment of its pathway.

1. Methylglyoxal synthase (MGSA), EC 4.2.3.3
   Dihydroxyacetone phosphate -> Methylglyoxal + Phosphate  (cytosol)
   Genes: WP_092692753.1 (can also be spontaneous)

2. Aldose reductase (methylglyoxal) (ALR2), EC 1.1.1.-
   H+ + Methylglyoxal + NADPH -> Acetol + NADP+  (cytosol)
   Genes: WP_092688457.1 or WP_092694189.1 or WP_092694884.1

3. L-Lactaldehyde:NADP+ 1-oxidoreductase (LALDO3), EC 1.2.1.49
   H+ + Methylglyoxal + NADPH -> L-Lactaldehyde + NADP+  (cytosol)
   Genes: WP_092692569.1

4. Lactoylglutathione lyase (LGTHL), EC 4.4.1.5
   Reduced glutathione + Methylglyoxal -> (R)-S-Lactoylglutathione  (cytosol)
   Genes: WP_092687967.1 or WP_092695360.1

5. Hydroxyacylglutathione hydrolase (GLYOX), EC 3.1.2.6
   H2O + (R)-S-Lactoylglutathione -> Reduced glutathione + H+ + D-Lactate  (cytosol)
   Genes: WP_092692032.1

Genes: WP_092688457.1, WP_092694189.1, WP_092694884.1, WP_092692032.1, WP_092692569.1, WP_092687967.1, WP_092695360.1, WP_092692753.1